L-proline biosynthesis in Malikia spinosa

Class: Amino-acid biosynthesis. Proteins placed by automatic annotation (unreviewed entries).

Sub-pathway: L-glutamate 5-semialdehyde from L-glutamate
Step 1 of 2: glutamate 5-kinase (EC 2.7.2.11). Genes: proB (C6P61_15540, A0A2S9KAS9)
  L-glutamate + ATP = L-glutamyl 5-phosphate + ADP [RHEA:14877]
Step 2 of 2: glutamate-5-semialdehyde dehydrogenase (EC 1.2.1.41). Genes: proA (C6P61_01930, A0A2S9KIH6)
  L-glutamate 5-semialdehyde + phosphate + NADP(+) = L-glutamyl 5-phosphate + NADPH + H(+) [RHEA:19541]

Sub-pathway: L-proline from L-glutamate 5-semialdehyde
Step 1 of 1: pyrroline-5-carboxylate reductase (EC 1.5.1.2). Genes: proC (C6P61_04470, A0A2S9KGL5)
  L-proline + NAD(+) = (S)-1-pyrroline-5-carboxylate + NADH + 2 H(+) [RHEA:14105]
  L-proline + NADP(+) = (S)-1-pyrroline-5-carboxylate + NADPH + 2 H(+) [RHEA:14109]
